Nucleotide excision repair - Melitaea cinxia (Glanville fritillary)
KEGG pathway mcix03420
Organism: Melitaea cinxia (Glanville fritillary) (Eukaryotes > Animals > Insects > Lepidoptera)
The steps and any description are KEGG's general ones. This genome's genes are matched to them by orthology.
Class: Genetic Information Processing > Replication and repair

## Genes
  Roc1a (123670207): RING-box protein 1A [K03868; EC 2.3.2.32]
  Cul4 (123657897): cullin-4A [K10609]
  pic (123662284): DNA damage-binding protein 1 [K10610]
  Rad23 (123653558): UV excision repair protein RAD23 homolog [K10839]
  123667159: caltractin-like [K10840]
  123656909: DNA excision repair protein ERCC-6-like [K10841]
  RpII215 (123656755): DNA-directed RNA polymerase II subunit RPB1 [K03006; EC 2.7.7.6]
  123669579: DNA-directed RNA polymerase II subunit RPB2-like [K03010; EC 2.7.7.6]
  RpII140 (123669582): DNA-directed RNA polymerase II subunit RPB2 [K03010; EC 2.7.7.6]
  RpII33 (123662310): DNA-directed RNA polymerase II subunit RPB3 [K03011]
  Polr2D (123656303): DNA-directed RNA polymerase II subunit Rpb4 [K03012]
  Rpb5 (123661496): DNA-directed RNA polymerases I, II, and III subunit RPABC1 [K03013]
  RpII18 (123663857): DNA-directed RNA polymerases I, II, and III subunit RPABC2 [K03014]
  Rpb7 (123662546): DNA-directed RNA polymerase II subunit RPB7 [K03015]
  Rpb8 (123666821): DNA-directed RNA polymerases I, II, and III subunit RPABC3 [K03016]
  RpII15 (123661160): DNA-directed RNA polymerase II subunit RPB9 [K03017]
  Rpb10 (123666518): DNA-directed RNA polymerases I, II, and III subunit RPABC5 [K03007]
  Rpb12 (123657161): DNA-directed RNA polymerases I, II, and III subunit RPABC4 [K03009]
  Rpb11 (123653459): DNA-directed RNA polymerase II subunit RPB11 [K03008]
  Polr2M (123653956): uncharacterized protein LOC123653956 [K21987]
  Cdk7 (123658902): cyclin-dependent kinase 7 [K02202; EC 2.7.11.22, 2.7.11.23]
  Mat1 (123664464): CDK-activating kinase assembly factor MAT1 [K10842]
  CycH (123663891): cyclin-H [K06634]
  hay (123659728): general transcription and DNA repair factor IIH helicase subunit XPB [K10843; EC 5.6.2.4]
  Xpd (123659010): general transcription and DNA repair factor IIH helicase subunit XPD [K10844; EC 5.6.2.3]
  Tfb5 (123660306): general transcription factor IIH subunit 5 [K10845]
  Tfb1 (123664149): general transcription factor IIH subunit 1 [K03141]
  Ssl1 (123656239): general transcription factor IIH subunit 2 [K03142]
  Tfb4 (123664971): general transcription factor IIH subunit 3 [K03143]
  mrn (123661330): general transcription factor IIH subunit 4 [K03144]
  mus201 (123669607): DNA excision repair protein ERCC-5 [K10846]
  Xpac (123653340): LOW QUALITY PROTEIN: DNA repair protein complementing XP-A cells homolog [K10847]
  RpA-70 (123656437): replication protein [K07466]
  mei-9 (123655682): LOW QUALITY PROTEIN: DNA repair endonuclease XPF [K10848; EC 3.1.-.-]
  Ercc1 (123654959): DNA excision repair protein ERCC-1 [K10849]
  PolD1 (123653606): DNA polymerase delta catalytic subunit [K02327; EC 2.7.7.7]
  PolD2 (123659898): DNA polymerase delta subunit 2 [K02328]
  PolD3 (123657891): DNA polymerase delta subunit 3 [K03504]
  DNApol-epsilon255 (123662039): DNA polymerase epsilon catalytic subunit 1 [K02324; EC 2.7.7.7]
  DNApol-epsilon58 (123664555): DNA polymerase epsilon subunit 2 [K02325; EC 2.7.7.7]
  Chrac-14 (123667550): DNA polymerase epsilon subunit 3 [K02326; EC 2.7.7.7]
  PolE4 (123654205): DNA polymerase epsilon subunit 4 [K03506; EC 2.7.7.7]
  Pcna (123654677): proliferating cell nuclear antigen [K04802]
  Gnf1 (123663084): replication factor [K10754]
